Organism: Populus trichocarpa
Source: MapMan bin assignment (PLAZA 5.0)

Subgroup 1 (18):
LOC7476344, LOC7471654, LOC7463837, LOC18105065, LOC7462040, LOC18105644, Potri.009G051900, LOC7489917, LOC7491900, LOC7476346, LOC18094575, LOC7454324, LOC7467346, LOC7471999, LOC7453917, LOC7472317, LOC18105067, LOC18105643

Subgroup 2 (2):
- LOC18104349 (phospholipase SGR2)
- LOC7475751 (phospholipase SGR2)

Phosphatidylglycerol lipase (3):
- LOC7478864 (phospholipase A1 PLIP2, chloroplastic)
- LOC7494145 (phospholipase A1 PLIP1, chloroplastic)
- LOC7497244 (phospholipase A1 PLIP1, chloroplastic)

MapMan bin: Lipid metabolism > lipid degradation > phospholipase activities > phospholipase A1 activities
Identifier: 5.7.2.1
Parent bin: Lipid metabolism > lipid degradation > phospholipase activities
Child terms with annotated genes: Lipid metabolism > lipid degradation > phospholipase activities > phospholipase A1 activities > phospholipase A1 (PC-PLA1) (18); Lipid metabolism > lipid degradation > phospholipase activities > phospholipase A1 activities > phospholipase A1 (PA-PLA1) (2); Lipid metabolism > lipid degradation > phospholipase activities > phospholipase A1 activities > phosphatidylglycerol lipase (PLIP1) (3)
